Organism: Corynebacterium pollutisoli. Proteins placed by automatic annotation (unreviewed entries).

Other members. Genes: lspA (SAMN06295981_0421, A0A1X7I488)

Pathway: lipoprotein biosynthesis (signal peptide cleavage) (protein modification) in Corynebacterium pollutisoli.
